Organism: Sagittula P11, genome GCF_002814095.1 (Alphaproteobacteria); 2 of 2 orthologous groups of one pathway present.

- AdhE, Succinate-semialdehyde dehydrogenase (COG1012; EC 1.2.1.16): CDO87_RS02655 (WP_100927322.1, 465 aa), CDO87_RS03140 (WP_100927411.1, 495 aa), CDO87_RS04795 (WP_100927717.1, 479 aa), CDO87_RS08915 (WP_100928450.1, 671 aa), CDO87_RS11010 (WP_100928824.1, 491 aa), CDO87_RS12040 (WP_100928999.1, 507 aa), CDO87_RS16500 (WP_100929789.1, 461 aa), CDO87_RS16645 (WP_100931006.1, 500 aa), CDO87_RS18610 (WP_100930166.1, 499 aa), CDO87_RS20880 (WP_100930568.1, 786 aa), CDO87_RS23050 (WP_198521910.1, 497 aa), CDO87_RS23385 (WP_254698501.1, 494 aa), CDO87_RS26530 (WP_100931641.1, 509 aa)
  (1) succinate semialdehyde + NADP(+) + H2O = succinate + NADPH + 2 H(+). (2) succinate semialdehyde + NAD(+) + H2O = succinate + NADH + 2 H(+)
- PutA, Proline dehydrogenase (COG0506; EC 1.5.5.2): CDO87_RS07155 (WP_100928147.1, 1151 aa)
  L-proline + a quinone = (S)-1-pyrroline-5-carboxylate + a quinol + H(+)

Pathway or system: Proline degradation.
